KDO(2)-lipid A biosynthesis in Paenirhizobium selenitireducens ATCC BAA-1503

Class: Glycolipid biosynthesis. Proteins placed by automatic annotation (unreviewed entries).

Other members. Genes: RHIZ70_3099 (A0A376AHS7), acpP (RHIZ70_3872, A0A376AK66)
